MapMan bin: Solute transport > primary active transport > V-type ATPase complex > peripheral V1 subcomplex > subunit H
Species: Punica granatum
Database: MapMan bin assignment (PLAZA 5.0)
Identifier: 24.1.1.2.8
Parent bin: Solute transport > primary active transport > V-type ATPase complex > peripheral V1 subcomplex

Genes assigned to this bin (2):
- PGR142G0137
- PGR042G1782
